Tyrosine metabolism - Xylanimonas cellulosilytica
KEGG pathway xce00350
Organism: Xylanimonas cellulosilytica (Prokaryotes > Bacteria > Actinomycetota > Xylanimonas)
Derived from the reference map by orthology, which does not show that the pathway is active here.
Class: Metabolism > Amino acid metabolism

## Reactions
  L-Tyrosine <=> 3-(4-Hydroxyphenyl)pyruvate. L-Tyrosine + 2-Oxoglutarate <=> 3-(4-Hydroxyphenyl)pyruvate + L-Glutamate (R00734, EC 2.6.1.9). Catalysed by histidinol-phosphate aminotransferase: Xcel_1307, Xcel_3224.
  3,4-Dihydroxyphenylacetate => Homovanillate. S-Adenosyl-L-methionine + 3,4-Dihydroxyphenylacetate <=> S-Adenosyl-L-homocysteine + Homovanillate (R03304, EC 2.1.1.6). Catalysed by catechol O-methyltransferase: Xcel_1627.
  Tyramine => 4-Hydroxyphenylacetaldehyde. Tyramine + H2O + Oxygen <=> 4-Hydroxyphenylacetaldehyde + Ammonia + Hydrogen peroxide (R02382, EC 1.4.3.21, 1.4.3.4). Catalysed by monoamine oxidase: Xcel_0068; primary-amine oxidase: Xcel_3066.
  3-Fumarylpyruvate => Pyruvate + Fumarate. 3-Fumarylpyruvate + H2O <=> Fumarate + Pyruvate (R01085, EC 3.7.1.5). Catalysed by acylpyruvate hydrolase: Xcel_0305.
  Succinate semialdehyde => Succinate. Succinate semialdehyde + NAD+ + H2O <=> Succinate + NADH + H+ (R00713, EC 1.2.1.16). Catalysed by succinate-semialdehyde dehydrogenase / glutarate-semialdehyde dehydrogenase: Xcel_0690, Xcel_1228.
  Succinate semialdehyde => Succinate. Succinate semialdehyde + NADP+ + H2O <=> Succinate + NADPH + H+ (R00714, EC 1.2.1.16, 1.2.1.79). Catalysed by succinate-semialdehyde dehydrogenase / glutarate-semialdehyde dehydrogenase: Xcel_0690, Xcel_1228.
  Dopamine => 3,4-Dihydroxyphenylacetaldehyde. Dopamine + H2O + Oxygen <=> 3,4-Dihydroxyphenylacetaldehyde + Ammonia + Hydrogen peroxide (R04300, EC 1.4.3.21, 1.4.3.4). Catalysed by monoamine oxidase: Xcel_0068; primary-amine oxidase: Xcel_3066.
  Dopamine => 3-Methoxytyramine. S-Adenosyl-L-methionine + Dopamine <=> S-Adenosyl-L-homocysteine + 3-Methoxytyramine (R04301, EC 2.1.1.6). Catalysed by catechol O-methyltransferase: Xcel_1627.
  3-Methoxytyramine => 3-Methoxy-4-hydroxyphenylacetaldehyde. 3-Methoxytyramine + H2O + Oxygen <=> 3-Methoxy-4-hydroxyphenylacetaldehyde + Hydrogen peroxide + Ammonia (R04890, EC 1.4.3.4). Catalysed by monoamine oxidase: Xcel_0068.
  L-Noradrenaline => 3,4-Dihydroxymandelaldehyde. L-Noradrenaline + H2O + Oxygen <=> 3,4-Dihydroxymandelaldehyde + Ammonia + Hydrogen peroxide (R02532, EC 1.4.3.4). Catalysed by monoamine oxidase: Xcel_0068.
  3,4-Dihydroxymandelate <=> 3-Methoxy-4-hydroxymandelate. S-Adenosyl-L-methionine + 3,4-Dihydroxymandelate <=> S-Adenosyl-L-homocysteine + 3-Methoxy-4-hydroxymandelate (R04887, EC 2.1.1.6). Catalysed by catechol O-methyltransferase: Xcel_1627.
  L-Noradrenaline => L-Normetanephrine. S-Adenosyl-L-methionine + L-Noradrenaline <=> S-Adenosyl-L-homocysteine + L-Normetanephrine (R02534, EC 2.1.1.6). Catalysed by catechol O-methyltransferase: Xcel_1627.
  L-Normetanephrine => 3-Methoxy-4-hydroxyphenylglycolaldehyde. L-Normetanephrine + H2O + Oxygen <=> 3-Methoxy-4-hydroxyphenylglycolaldehyde + Ammonia + Hydrogen peroxide (R04893, EC 1.4.3.4). Catalysed by monoamine oxidase: Xcel_0068.
  L-Adrenaline => 3,4-Dihydroxymandelaldehyde. L-Adrenaline + H2O + Oxygen <=> 3,4-Dihydroxymandelaldehyde + Methylamine + Hydrogen peroxide (R02919, EC 1.4.3.4). Catalysed by monoamine oxidase: Xcel_0068.
  L-Adrenaline => L-Metanephrine. S-Adenosyl-L-methionine + L-Adrenaline <=> S-Adenosyl-L-homocysteine + L-Metanephrine (R02920, EC 2.1.1.6). Catalysed by catechol O-methyltransferase: Xcel_1627.
  L-Metanephrine => 3-Methoxy-4-hydroxyphenylglycolaldehyde. L-Metanephrine + H2O + Oxygen <=> 3-Methoxy-4-hydroxyphenylglycolaldehyde + Hydrogen peroxide + Methylamine (R04894, EC 1.4.3.4). Catalysed by monoamine oxidase: Xcel_0068.
  3,4-Dihydroxyphenylethyleneglycol <=> 3,4-Dihydroxymandelaldehyde. 3,4-Dihydroxyphenylethyleneglycol + NAD+ <=> 3,4-Dihydroxymandelaldehyde + NADH + H+ (R04880, EC 1.1.1.1). Catalysed by acetaldehyde dehydrogenase / alcohol dehydrogenase: Xcel_2405.
  3,4-Dihydroxyphenylethyleneglycol => 3-Methoxy-4-hydroxyphenylethyleneglycol. S-Adenosyl-L-methionine + 3,4-Dihydroxyphenylethyleneglycol <=> S-Adenosyl-L-homocysteine + 3-Methoxy-4-hydroxyphenylethyleneglycol (R04881, EC 2.1.1.6). Catalysed by catechol O-methyltransferase: Xcel_1627.
